A KEGG organism pathway
Organism: Crassaminicella profunda (Prokaryotes > Bacteria > Clostridia > Crassaminicella)
Derived from the reference map by orthology, which does not show that the pathway is active here.

[Reactions]
* Phylloquinone => Phylloquinol. Phylloquinone + NADH + H+ <=> Phylloquinol + NAD+ (R03816, EC 1.6.5.2). Catalysed by NAD(P)H dehydrogenase (quinone): K7H06_11105, K7H06_13790.
* Menaquinone => Menaquinol. Menaquinone + H+ + NADH <=> Menaquinol + NAD+ (R02964, EC 1.6.5.2). Catalysed by NAD(P)H dehydrogenase (quinone): K7H06_11105, K7H06_13790.

Name of this pathway: Ubiquinone and other terpenoid-quinone biosynthesis - Crassaminicella profunda
KEGG pathway cprf00130
Class: Metabolism > Metabolism of cofactors and vitamins
